Tricarboxylic acid cycle in Listeria aquatica FSL S10-1188

Class: Carbohydrate metabolism. Proteins placed by automatic annotation (unreviewed entries).

Sub-pathway: (S)-malate from fumarate
Step 1 of 1: fumarate hydratase (EC 4.2.1.2). Genes: fumC (MAQA_03436, W7B171)
  (S)-malate = fumarate + H2O [RHEA:12460]

Sub-pathway: isocitrate from oxaloacetate
Step 1 of 2: citrate synthase (unknown stereospecificity) (EC 2.3.3.16); citrate (Si)-synthase (EC 2.3.3.1). Genes: MAQA_12131 (W7AWZ1)
  oxaloacetate + acetyl-CoA + H2O = citrate + CoA + H(+) [RHEA:16845]
Step 2 of 2: aconitate hydratase (EC 4.2.1.3). Genes: MAQA_11756 (W7AR63)
  citrate = D-threo-isocitrate [RHEA:10336]
